One subsystem of 131111.13 (emmamglass/PATHGENN), a genome-scale metabolic model of Schaalia turicensis: 16 reactions and 9 genes.
The model file names no subsystems; reactions are grouped by the subsystem or pathway that their identifiers have in BiGG, VMH, KEGG or MetaCyc, so a group may be only a fragment of its pathway.
Identifiers like soo:FBF35_03800 are KEGG genes, often of other species, which seem to stand in for this genome's matching genes.

1. Isopropylmalate Isomerase, EC 4.2.1.33
   3-Isopropylmalate ⇌ 2-Isopropylmaleate + H2O  (cytosol)
   Genes: soo:FBF35_03800 or soo:FBF35_03795

2. Isopropylmalate Isomerase, EC 4.2.1.33
   2-Isopropylmalate ⇌ H2O + 2-Isopropylmaleate  (cytosol)
   Genes: soo:FBF35_03800 or soo:FBF35_03795

3. (R)-2-Methylmalate Hydro-Lyase, EC 4.2.1.35
   D-Citramalate ⇌ H2O + Citraconate  (cytosol)
   Genes: soo:FBF35_03800 or soo:FBF35_03795

4. 2-methylmaleate hydratase
   H2O + Citraconate ⇌ D-erythro-3-Methylmalate  (cytosol)
   Genes: soo:FBF35_03800 or soo:FBF35_03795

5. (2R,3S)-3-methylmalate:NAD+ oxidoreductase, EC 1.1.1.85
   NAD + D-erythro-3-Methylmalate → NADH + CO2 + 2-Oxobutyrate  (cytosol)
   Genes: ard:AXF14_00350

6. Acetolactate Synthase, EC 2.2.1.6
   Pyruvate + H+ + 2-Oxobutyrate ⇌ CO2 + 2-Aceto-2-hydroxybutanoate  (cytosol)
   Genes: soo:FBF35_06855 or soo:FBF35_06850

7. (S)-2-Aceto-2-hydroxybutanoate:NADP+ oxidoreductase (isomerizing), EC 1.1.1.86, 5.4.99.3
   2-Aceto-2-hydroxybutanoate ⇌ (R)-3-Hydroxy-3-methyl-2-oxopentanoate  (cytosol)
   Genes: soo:FBF35_06845

8. (R)-2,3-Dihydroxy-3-methylpentanoate:NADP+ oxidoreductase, EC 1.1.1.86
   NADP + 2,3-Dihydroxy-3-methylvalerate ⇌ NADPH + H+ + (R)-3-Hydroxy-3-methyl-2-oxopentanoate  (cytosol)
   Genes: soo:FBF35_06845

9. Dihydroxy-Acid Dehydratase, EC 4.2.1.9
   2,3-Dihydroxy-3-methylvalerate → H2O + 3MOP  (cytosol)
   Genes: mcu:HMPREF0573_11178

10. (S)-2-acetolactate pyruvate-lyase (carboxylating), EC 2.2.1.6, 4.1.3.18
   2 Pyruvate + H+ → CO2 + (2S)-2-hydroxy-2-methyl-3-oxobutanoate  (cytosol)
   Genes: soo:FBF35_06855 or soo:FBF35_06850

11. (R)-2,3-Dihydroxy-3-methylbutanoate:NADP+ oxidoreductase (isomerizing), EC 1.1.1.86
   NADPH + H+ + (2S)-2-hydroxy-2-methyl-3-oxobutanoate ⇌ NADP + (2R)-2,3-dihydroxy-3-methylbutanoate  (cytosol)
   Genes: soo:FBF35_06845

12. (R)-2,3-Dihydroxy-3-methylbutanoate hydro-lyase, EC 4.2.1.9
   (2R)-2,3-dihydroxy-3-methylbutanoate → H2O + 3-Methyl-2-oxobutanoate  (cytosol)
   Genes: mcu:HMPREF0573_11178

13. 2-Isopropylmalate Synthase, EC 2.3.3.13, 4.1.3.12
   H2O + Acetyl-CoA + 3-Methyl-2-oxobutanoate → CoA + H+ + 2-Isopropylmalate  (cytosol)
   Genes: soo:FBF35_03510 or ard:AXF14_00320

14. (S)-2-Acetolactate methylmutase, EC 1.1.1.86, 5.4.99.3
   (2S)-2-hydroxy-2-methyl-3-oxobutanoate ⇌ 2-Oxo-3-hydroxyisovalerate  (cytosol)
   Genes: soo:FBF35_06845

15. (R)-2,3-Dihydroxy-3-methylbutanoate:NADP+ oxidoreductase, EC 1.1.1.86
   NADP + 2,3-Dihydroxy-isovalerate ⇌ NADPH + H+ + 2-Oxo-3-hydroxyisovalerate  (cytosol)
   Genes: soo:FBF35_06845

16. (2R,3S)-3-isopropylmalate:NAD+ oxidoreductase, EC 1.1.1.85
   NAD + 3-Isopropylmalate ⇌ 2-isopropyl-3-oxosuccinate + NADH + H+  (cytosol)
   Genes: ard:AXF14_00350

Genes: soo:FBF35_03800, soo:FBF35_03795, mcu:HMPREF0573_11178, soo:FBF35_06855, soo:FBF35_06850, soo:FBF35_06845, soo:FBF35_03510, ard:AXF14_00320, ard:AXF14_00350

Subsystem: Valine, leucine and isoleucine biosynthesis